Organism: Clostridium saccharoperbutylacetonicum N1-4(HMT). Proteins placed by automatic annotation (unreviewed entries).

Sub-pathway: (S)-tetrahydrodipicolinate from L-aspartate
Step 1 of 4: aspartate kinase (EC 2.7.2.4). Genes: dapG (Cspa_c13490, M1MJW7), Cspa_c44340 (M1N405)
  L-aspartate + ATP = 4-phospho-L-aspartate + ADP [RHEA:23776]
Step 2 of 4: aspartate-semialdehyde dehydrogenase (EC 1.2.1.11). Genes: asd1 (Cspa_c33910, M1N0T2)
  L-aspartate 4-semialdehyde + phosphate + NADP(+) = 4-phospho-L-aspartate + NADPH + H(+) [RHEA:24284]
Step 3 of 4: 4-hydroxy-tetrahydrodipicolinate synthase (EC 4.3.3.7). Genes: dapA1 (Cspa_c33920, M1MLN7), dapA2 (Cspa_c39860, M1MNJ1), dapA3 (Cspa_c54530, M1MST6), dapA4 (Cspa_c57520, M1MY69)
  L-aspartate 4-semialdehyde + pyruvate = (2S,4S)-4-hydroxy-2,3,4,5-tetrahydrodipicolinate + H2O + H(+) [RHEA:34171]
Step 4 of 4: 4-hydroxy-tetrahydrodipicolinate reductase (EC 1.17.1.8). Genes: dapB (Cspa_c33930, M1MGV5)
  (S)-2,3,4,5-tetrahydrodipicolinate + NAD(+) + H2O = (2S,4S)-4-hydroxy-2,3,4,5-tetrahydrodipicolinate + NADH + H(+) [RHEA:35323]
  (S)-2,3,4,5-tetrahydrodipicolinate + NADP(+) + H2O = (2S,4S)-4-hydroxy-2,3,4,5-tetrahydrodipicolinate + NADPH + H(+) [RHEA:35331]

Sub-pathway: LL-2,6-diaminopimelate from (S)-tetrahydrodipicolinate (acetylase route)
Step 1 of 3: tetrahydrodipicolinate N-acetyltransferase (EC 2.3.1.89). Genes: dapH (Cspa_c35140, M1LVU5)
  (S)-2,3,4,5-tetrahydrodipicolinate + acetyl-CoA + H2O = L-2-acetamido-6-oxoheptanedioate + CoA [RHEA:13085]

Sub-pathway: DL-2,6-diaminopimelate from LL-2,6-diaminopimelate
Step 1 of 1: diaminopimelate epimerase (EC 5.1.1.7). Genes: dapF (Cspa_c26460, M1MNV7)
  (2S,6S)-2,6-diaminopimelate = meso-2,6-diaminopimelate [RHEA:15393]

Sub-pathway: L-lysine from DL-2,6-diaminopimelate
Step 1 of 1: diaminopimelate decarboxylase (EC 4.1.1.20). Genes: lysA (Cspa_c54650, M1M0X0)
  meso-2,6-diaminopimelate + H(+) = L-lysine + CO2 [RHEA:15101]

Pathway: L-lysine biosynthesis via DAP pathway (amino-acid biosynthesis) in Clostridium saccharoperbutylacetonicum N1-4(HMT).
